A KEGG organism pathway
Organism: Mycolicibacter terrae (Prokaryotes > Bacteria > Actinomycetota > Mycolicibacter)
The steps and any description are KEGG's general ones. This genome's genes are matched to them by orthology.

[Reaction sequence 1]
1. Acetyl-[acyl-carrier protein] + Malonyl-[acyl-carrier protein] => Acetoacetyl-[acp]. Acetyl-[acyl-carrier protein] + Malonyl-[acyl-carrier protein] <=> Acetoacetyl-[acp] + CO2 + Acyl-carrier protein (R04355, EC 2.3.1.-). Catalysed by fatty acid synthase, bacteria type: fas (4434518_01274).
2. Acetoacetyl-[acp] <=> (3R)-3-Hydroxybutanoyl-[acyl-carrier protein]. (3R)-3-Hydroxybutanoyl-[acyl-carrier protein] + NADP+ <=> Acetoacetyl-[acp] + NADPH + H+ (R04533, EC 1.1.1.100, 2.3.1.-). Catalysed by 3-oxoacyl-[acyl-carrier protein] reductase: fabG_3 (4434518_00211), fabG_8 (4434518_00794), bdhA (4434518_03379), fabG_23 (4434518_03394), fabG_31 (4434518_04148), fabG_32 (4434518_04178); fatty acid synthase, bacteria type: fas.
3. (3R)-3-Hydroxybutanoyl-[acyl-carrier protein] <=> But-2-enoyl-[acyl-carrier protein]. (3R)-3-Hydroxybutanoyl-[acyl-carrier protein] <=> But-2-enoyl-[acyl-carrier protein] + H2O (R04428, EC 2.3.1.-). Catalysed by fatty acid synthase, bacteria type: fas.
4. But-2-enoyl-[acyl-carrier protein] <=> Butyryl-[acp]. Butyryl-[acp] + NAD+ <=> But-2-enoyl-[acyl-carrier protein] + NADH + H+ (R04429, EC 1.3.1.9, 2.3.1.-). Catalysed by enoyl-[acyl-carrier protein] reductase II: 4434518_01980; fatty acid synthase, bacteria type: fas.
5. Butyryl-[acp] + Malonyl-[acyl-carrier protein] => 3-Oxohexanoyl-[acp]. Butyryl-[acp] + Malonyl-[acyl-carrier protein] <=> 3-Oxohexanoyl-[acp] + CO2 + Acyl-carrier protein (R04952, EC 2.3.1.-). Catalysed by fatty acid synthase, bacteria type: fas.
6. 3-Oxohexanoyl-[acp] <=> (3R)-3-Hydroxyhexanoyl-[acyl-carrier protein]. (3R)-3-Hydroxyhexanoyl-[acyl-carrier protein] + NADP+ <=> 3-Oxohexanoyl-[acp] + NADPH + H+ (R04953, EC 1.1.1.100, 2.3.1.-). Catalysed by 3-oxoacyl-[acyl-carrier protein] reductase: fabG_3, fabG_8, bdhA, fabG_23, fabG_31, fabG_32; fatty acid synthase, bacteria type: fas.
7. (3R)-3-Hydroxyhexanoyl-[acyl-carrier protein] <=> trans-Hex-2-enoyl-[acp]. (3R)-3-Hydroxyhexanoyl-[acyl-carrier protein] <=> trans-Hex-2-enoyl-[acp] + H2O (R04954, EC 2.3.1.-). Catalysed by fatty acid synthase, bacteria type: fas.
8. trans-Hex-2-enoyl-[acp] <=> Hexanoyl-[acp]. Hexanoyl-[acp] + NAD+ <=> trans-Hex-2-enoyl-[acp] + NADH + H+ (R04955, EC 1.3.1.9, 2.3.1.-). Catalysed by enoyl-[acyl-carrier protein] reductase II: 4434518_01980; fatty acid synthase, bacteria type: fas.
9. Hexanoyl-[acp] + Malonyl-[acyl-carrier protein] => 3-Oxooctanoyl-[acp]. Hexanoyl-[acp] + Malonyl-[acyl-carrier protein] <=> 3-Oxooctanoyl-[acp] + CO2 + Acyl-carrier protein (R04957, EC 2.3.1.-). Catalysed by fatty acid synthase, bacteria type: fas.
10. 3-Oxooctanoyl-[acp] <=> (3R)-3-Hydroxyoctanoyl-[acyl-carrier protein]. (3R)-3-Hydroxyoctanoyl-[acyl-carrier protein] + NADP+ <=> 3-Oxooctanoyl-[acp] + NADPH + H+ (R04536, EC 1.1.1.100, 2.3.1.-). Catalysed by 3-oxoacyl-[acyl-carrier protein] reductase: fabG_3, fabG_8, bdhA, fabG_23, fabG_31, fabG_32; fatty acid synthase, bacteria type: fas.
11. (3R)-3-Hydroxyoctanoyl-[acyl-carrier protein] <=> trans-Oct-2-enoyl-[acp]. (3R)-3-Hydroxyoctanoyl-[acyl-carrier protein] <=> trans-Oct-2-enoyl-[acp] + H2O (R04537, EC 2.3.1.-). Catalysed by fatty acid synthase, bacteria type: fas.
12. trans-Oct-2-enoyl-[acp] <=> Octanoyl-[acp]. Octanoyl-[acp] + NAD+ <=> trans-Oct-2-enoyl-[acp] + NADH + H+ (R04958, EC 1.3.1.9, 2.3.1.-). Catalysed by enoyl-[acyl-carrier protein] reductase II: 4434518_01980; fatty acid synthase, bacteria type: fas.
13. Octanoyl-[acp] + Malonyl-[acyl-carrier protein] => 3-Oxodecanoyl-[acp]. Octanoyl-[acp] + Malonyl-[acyl-carrier protein] <=> 3-Oxodecanoyl-[acp] + CO2 + Acyl-carrier protein (R04960, EC 2.3.1.-). Catalysed by fatty acid synthase, bacteria type: fas.
14. 3-Oxodecanoyl-[acp] <=> (3R)-3-Hydroxydecanoyl-[acyl-carrier protein]. (3R)-3-Hydroxydecanoyl-[acyl-carrier protein] + NADP+ <=> 3-Oxodecanoyl-[acp] + NADPH (R04534, EC 1.1.1.100, 2.3.1.-). Catalysed by 3-oxoacyl-[acyl-carrier protein] reductase: fabG_3, fabG_8, bdhA, fabG_23, fabG_31, fabG_32; fatty acid synthase, bacteria type: fas.
15. (3R)-3-Hydroxydecanoyl-[acyl-carrier protein] <=> trans-Dec-2-enoyl-[acp]. (3R)-3-Hydroxydecanoyl-[acyl-carrier protein] <=> trans-Dec-2-enoyl-[acp] + H2O (R04535, EC 2.3.1.-). Catalysed by fatty acid synthase, bacteria type: fas.
16. trans-Dec-2-enoyl-[acp] <=> Decanoyl-[acp]. Decanoyl-[acp] + NAD+ <=> trans-Dec-2-enoyl-[acp] + NADH + H+ (R04961, EC 1.3.1.9, 2.3.1.-). Catalysed by enoyl-[acyl-carrier protein] reductase II: 4434518_01980; fatty acid synthase, bacteria type: fas.
17. Decanoyl-[acp] + Malonyl-[acyl-carrier protein] => 3-Oxododecanoyl-[acp]. Decanoyl-[acp] + Malonyl-[acyl-carrier protein] <=> 3-Oxododecanoyl-[acp] + CO2 + Acyl-carrier protein (R04963, EC 2.3.1.-). Catalysed by fatty acid synthase, bacteria type: fas.
18. 3-Oxododecanoyl-[acp] <=> (3R)-3-Hydroxydodecanoyl-[acyl-carrier protein]. (3R)-3-Hydroxydodecanoyl-[acyl-carrier protein] + NADP+ <=> 3-Oxododecanoyl-[acp] + NADPH + H+ (R04964, EC 1.1.1.100, 2.3.1.-). Catalysed by 3-oxoacyl-[acyl-carrier protein] reductase: fabG_3, fabG_8, bdhA, fabG_23, fabG_31, fabG_32; fatty acid synthase, bacteria type: fas.
19. (3R)-3-Hydroxydodecanoyl-[acyl-carrier protein] <=> trans-Dodec-2-enoyl-[acp]. (3R)-3-Hydroxydodecanoyl-[acyl-carrier protein] <=> trans-Dodec-2-enoyl-[acp] + H2O (R04965, EC 2.3.1.-). Catalysed by fatty acid synthase, bacteria type: fas.
20. trans-Dodec-2-enoyl-[acp] <=> Dodecanoyl-[acyl-carrier protein]. Dodecanoyl-[acyl-carrier protein] + NAD+ <=> trans-Dodec-2-enoyl-[acp] + NADH + H+ (R04724, EC 1.3.1.9, 2.3.1.-). Catalysed by enoyl-[acyl-carrier protein] reductase II: 4434518_01980; fatty acid synthase, bacteria type: fas.
21. Dodecanoyl-[acyl-carrier protein] + Malonyl-[acyl-carrier protein] => 3-Oxotetradecanoyl-[acp]. Dodecanoyl-[acyl-carrier protein] + Malonyl-[acyl-carrier protein] <=> 3-Oxotetradecanoyl-[acp] + CO2 + Acyl-carrier protein (R04726, EC 2.3.1.-). Catalysed by fatty acid synthase, bacteria type: fas.
22. 3-Oxotetradecanoyl-[acp] <=> (3R)-3-Hydroxytetradecanoyl-[acyl-carrier protein]. (3R)-3-Hydroxytetradecanoyl-[acyl-carrier protein] + NADP+ <=> 3-Oxotetradecanoyl-[acp] + NADPH + H+ (R04566, EC 1.1.1.100, 2.3.1.-). Catalysed by 3-oxoacyl-[acyl-carrier protein] reductase: fabG_3, fabG_8, bdhA, fabG_23, fabG_31, fabG_32; fatty acid synthase, bacteria type: fas.
23. (3R)-3-Hydroxytetradecanoyl-[acyl-carrier protein] <=> trans-Tetradec-2-enoyl-[acp]. (3R)-3-Hydroxytetradecanoyl-[acyl-carrier protein] <=> trans-Tetradec-2-enoyl-[acp] + H2O (R04568, EC 2.3.1.-). Catalysed by fatty acid synthase, bacteria type: fas.
24. trans-Tetradec-2-enoyl-[acp] <=> Tetradecanoyl-[acp]. Tetradecanoyl-[acp] + NAD+ <=> trans-Tetradec-2-enoyl-[acp] + NADH + H+ (R04966, EC 1.3.1.9, 2.3.1.-). Catalysed by enoyl-[acyl-carrier protein] reductase II: 4434518_01980; fatty acid synthase, bacteria type: fas.
25. Tetradecanoyl-[acp] + Malonyl-[acyl-carrier protein] => 3-Oxohexadecanoyl-[acp]. Tetradecanoyl-[acp] + Malonyl-[acyl-carrier protein] <=> 3-Oxohexadecanoyl-[acp] + CO2 + Acyl-carrier protein (R04968, EC 2.3.1.-). Catalysed by fatty acid synthase, bacteria type: fas.
26. 3-Oxohexadecanoyl-[acp] <=> (3R)-3-Hydroxypalmitoyl-[acyl-carrier protein]. (3R)-3-Hydroxypalmitoyl-[acyl-carrier protein] + NADP+ <=> 3-Oxohexadecanoyl-[acp] + NADPH + H+ (R04543, EC 1.1.1.100, 2.3.1.-). Catalysed by 3-oxoacyl-[acyl-carrier protein] reductase: fabG_3, fabG_8, bdhA, fabG_23, fabG_31, fabG_32; fatty acid synthase, bacteria type: fas.
27. (3R)-3-Hydroxypalmitoyl-[acyl-carrier protein] <=> trans-Hexadec-2-enoyl-[acp]. (3R)-3-Hydroxypalmitoyl-[acyl-carrier protein] <=> trans-Hexadec-2-enoyl-[acp] + H2O (R04544, EC 2.3.1.-). Catalysed by fatty acid synthase, bacteria type: fas.
28. trans-Hexadec-2-enoyl-[acp] <=> Hexadecanoyl-[acp]. Hexadecanoyl-[acp] + NAD+ <=> trans-Hexadec-2-enoyl-[acp] + NADH + H+ (R04969, EC 1.3.1.9, 2.3.1.-). Catalysed by enoyl-[acyl-carrier protein] reductase II: 4434518_01980; fatty acid synthase, bacteria type: fas.

[Reaction sequence 2]
1. Acetyl-CoA <=> Malonyl-CoA. ATP + Acetyl-CoA + HCO3- <=> ADP + Orthophosphate + Malonyl-CoA (R00742, EC 6.4.1.2). Catalysed by acetyl-CoA carboxylase biotin carboxyl carrier protein: 4434518_02864; acetyl-CoA/propionyl-CoA/long-chain acyl-CoA carboxylase, biotin carboxylase, biotin carboxyl carrier protein: accC (4434518_03035); acetyl-CoA/propionyl-CoA carboxylase carboxyl transferase subunit: accD6 (4434518_01561).
2. Malonyl-CoA => Malonyl-[acyl-carrier protein]. Malonyl-CoA + Acyl-carrier protein <=> CoA + Malonyl-[acyl-carrier protein] (R01626, EC 2.3.1.39, 2.3.1.-). Catalysed by [acyl-carrier-protein] S-malonyltransferase: fabD (4434518_01565); fatty acid synthase, bacteria type: fas.
3. From the substrate of step 1: Acetyl-CoA => Acetyl-[acyl-carrier protein]. Acetyl-CoA + Acyl-carrier protein <=> CoA + Acetyl-[acyl-carrier protein] (R01624, EC 2.3.1.-). Catalysed by fatty acid synthase, bacteria type: fas.
4. Acetyl-[acyl-carrier protein] + Malonyl-[acyl-carrier protein] => Acetoacetyl-[acp]. Reaction R04355 (fas), as in step 1 of reaction sequence 1.
Alternative to steps 3-4: Acetyl-CoA + Malonyl-[acyl-carrier protein] => Acetoacetyl-[acp]. Acetyl-CoA + Malonyl-[acyl-carrier protein] <=> Acetoacetyl-[acp] + CoA + CO2 (R10707, EC 2.3.1.180). Catalysed by 3-oxoacyl-[acyl-carrier-protein] synthase III: fabH (4434518_03289).

[Further reactions]
Hexadecanoic acid => Palmitoyl-CoA. ATP + Hexadecanoic acid + CoA <=> AMP + Palmitoyl-CoA + Diphosphate (R01280, EC 6.2.1.3). Catalysed by long-chain-fatty-acid---CoA ligase: fadD15 (4434518_01644), fadD4_3 (4434518_02928), fadK_5 (4434518_03397), fadD4_4 (4434518_03629), fadD_4 (4434518_03709).
3-Oxoacyl-[acyl-carrier protein] <=> (3R)-3-Hydroxyacyl-[acyl-carrier protein]. (3R)-3-Hydroxyacyl-[acyl-carrier protein] + NADP+ <=> 3-Oxoacyl-[acyl-carrier protein] + NADPH + H+ (R02767, EC 1.1.1.100). Catalysed by 3-oxoacyl-[acyl-carrier protein] reductase: fabG_3, fabG_8, bdhA, fabG_23, fabG_31, fabG_32.
trans-2,3-Dehydroacyl-[acyl-carrier protein] <=> Acyl-[acyl-carrier protein]. Acyl-[acyl-carrier protein] + NAD+ <=> trans-2,3-Dehydroacyl-[acyl-carrier protein] + NADH + H+ (R01403, EC 1.3.1.9). Catalysed by enoyl-[acyl-carrier protein] reductase II: 4434518_01980.
Hexadecanoyl-[acp] + Malonyl-[acyl-carrier protein] => 3-Oxostearoyl-[acp]. Hexadecanoyl-[acp] + Malonyl-[acyl-carrier protein] <=> 3-Oxostearoyl-[acp] + Acyl-carrier protein + CO2 (R07762, EC 2.3.1.-). Catalysed by fatty acid synthase, bacteria type: fas.
3-Oxostearoyl-[acp] <=> (3R)-3-Hydroxyoctadecanoyl-[acyl-carrier protein]. 3-Oxostearoyl-[acp] + NADPH + H+ <=> (3R)-3-Hydroxyoctadecanoyl-[acyl-carrier protein] + NADP+ (R07763, EC 1.1.1.100, 2.3.1.-). Catalysed by 3-oxoacyl-[acyl-carrier protein] reductase: fabG_3, fabG_8, bdhA, fabG_23, fabG_31, fabG_32; fatty acid synthase, bacteria type: fas.
(3R)-3-Hydroxyoctadecanoyl-[acyl-carrier protein] <=> (2E)-Octadecenoyl-[acp]. (3R)-3-Hydroxyoctadecanoyl-[acyl-carrier protein] <=> (2E)-Octadecenoyl-[acp] + H2O (R07764, EC 2.3.1.-). Catalysed by fatty acid synthase, bacteria type: fas.
(2E)-Octadecenoyl-[acp] <=> Octadecanoyl-[acyl-carrier protein]. (2E)-Octadecenoyl-[acp] + NADH + H+ <=> Octadecanoyl-[acyl-carrier protein] + NAD+ (R07765, EC 1.3.1.9, 2.3.1.-). Catalysed by enoyl-[acyl-carrier protein] reductase II: 4434518_01980; fatty acid synthase, bacteria type: fas.
Hexadecanoyl-[acp] => Palmitoyl-CoA. Hexadecanoyl-[acp] + CoA <=> Palmitoyl-CoA + Acyl-carrier protein (R10700, EC 2.3.1.-). Catalysed by fatty acid synthase, bacteria type: fas.
Long-chain fatty acid => Long-chain acyl-CoA. ATP + Long-chain fatty acid + CoA <=> AMP + Diphosphate + Long-chain acyl-CoA (R00390, EC 6.2.1.3). Catalysed by long-chain-fatty-acid---CoA ligase: fadD15, fadD4_3, fadK_5, fadD4_4, fadD_4.
Malonyl-CoA + Acetyl-CoA => Long-chain acyl-CoA. Acetyl-CoA + n Malonyl-CoA + n NADPH + n NADH + 2n H+ <=> Long-chain acyl-CoA + n CoA + n CO2 + n NADP+ + n NAD+ + n H2O (R12328, EC 2.3.1.-). Catalysed by fatty acid synthase, bacteria type: fas.

[Other genes on the map]
mbtL (4434518_01427): acyl carrier protein [K02078]
acpP (4434518_01564): meromycolate extension acyl carrier protein AcpM [K02078]

[Compounds on the reference map, across all species]
Acetyl-CoA; Malonyl-CoA; Palmitoyl-CoA; Acyl-[acyl-carrier protein]; Acyl-carrier protein; Hexadecanoic acid; Malonate; Long-chain fatty acid; 3-Oxoacyl-[acyl-carrier protein]; trans-2,3-Dehydroacyl-[acyl-carrier protein]; (9Z)-Octadecenoic acid; Oleoyl-[acyl-carrier protein]; Malonyl-[acyl-carrier protein]; (3R)-3-Hydroxyacyl-[acyl-carrier protein]; Octadecanoic acid; Decanoic acid; Dodecanoic acid; Long-chain acyl-CoA; Acetyl-[acyl-carrier protein]; Octadecanoyl-[acyl-carrier protein]; cis-Dec-3-enoyl-[acp]; But-2-enoyl-[acyl-carrier protein]; (3R)-3-Hydroxybutanoyl-[acyl-carrier protein]; (3R)-3-Hydroxydecanoyl-[acyl-carrier protein]; (3R)-3-Hydroxyoctanoyl-[acyl-carrier protein]; (3R)-3-Hydroxypalmitoyl-[acyl-carrier protein]; (3R)-3-Hydroxytetradecanoyl-[acyl-carrier protein]; Dodecanoyl-[acyl-carrier protein]; Acetoacetyl-[acp]; Butyryl-[acp]; 3-Oxohexanoyl-[acp]; (3R)-3-Hydroxyhexanoyl-[acyl-carrier protein]; trans-Hex-2-enoyl-[acp]; Hexanoyl-[acp]; 3-Oxooctanoyl-[acp]; trans-Oct-2-enoyl-[acp]; Octanoyl-[acp]; 3-Oxodecanoyl-[acp]; trans-Dec-2-enoyl-[acp]; Decanoyl-[acp]; 3-Oxododecanoyl-[acp]; (3R)-3-Hydroxydodecanoyl-[acyl-carrier protein]; trans-Dodec-2-enoyl-[acp]; 3-Oxotetradecanoyl-[acp]; trans-Tetradec-2-enoyl-[acp]; Tetradecanoyl-[acp]; 3-Oxohexadecanoyl-[acp]; trans-Hexadec-2-enoyl-[acp]; Hexadecanoyl-[acp]; Octanoic acid; Tetradecanoic acid; (9Z)-Hexadecenoic acid; 3-Oxostearoyl-[acp]; (3R)-3-Hydroxyoctadecanoyl-[acyl-carrier protein]; (2E)-Octadecenoyl-[acp]; Hexadecenoyl-[acyl-carrier protein]; Long-chain acyl-[acyl-carrier protein]; n-7 Unsaturated acyl-[acyl-carrier protein]

This pathway is Fatty acid biosynthesis - Mycolicibacter terrae.
KEGG pathway mter00061
Class: Metabolism > Lipid metabolism

[Modules complete in this genome]
beta-Oxidation, acyl-CoA synthesis (M00086)
Fatty acid biosynthesis, initiation (M00082)
Fatty acid biosynthesis, elongation (M00083)

[Related pathways]
Citrate cycle (TCA cycle); Fatty acid degradation; Mycolic acid biosynthesis; beta-Alanine metabolism; Glycerolipid metabolism; Glycerophospholipid metabolism; Pyruvate metabolism; Lipoic acid metabolism
